One subsystem of Gemmobacter-aquarius (paromita98/RECONSTRUCTION-OF-GENOME-SCALE-METABOLIC-MODEL), a genome-scale metabolic model of Paragemmobacter aquarius: 71 reactions and 15 genes.

1. L-Leucine:2-oxoglutarate aminotransferase, EC 2.6.1.42
   2-Oxoglutarate + L-Leucine <-> L-Glutamate + 4MOP  (cytosol)
   Genes: NZ_CP028918_1_3520090_3519260

2. L-Valine:2-oxoglutarate aminotransferase, EC 2.6.1.42
   2-Oxoglutarate + L-Valine <-> L-Glutamate + 3-Methyl-2-oxobutanoate  (cytosol)
   Genes: NZ_CP028918_1_3520090_3519260

3. L-Isoleucine:2-oxoglutarate aminotransferase, EC 2.6.1.42
   2-Oxoglutarate + L-Isoleucine <-> L-Glutamate + 3MOP  (cytosol)
   Genes: NZ_CP028918_1_3520090_3519260

4. (S)-3-methyl-2-oxopentanoate:NAD+ 2-oxidoreductase (CoA-methylbutanoylating), EC 1.2.1.25
   NAD + CoA + 3MOP -> CO2 + NADH + 2-Methylbutyryl-CoA  (cytosol)
   Genes: NZ_CP028918_1_1259404_1258487 or NZ_CP028918_1_2249053_2250015

5. 3-methyl-2-oxobutanoate:NAD+ oxidoreductase (CoA-mehtylpropanoylating), EC 1.2.1.25
   NAD + CoA + 3-Methyl-2-oxobutanoate -> CO2 + NADH + Isobutyryl-CoA  (cytosol)
   Genes: NZ_CP028918_1_1259404_1258487 or NZ_CP028918_1_2249053_2250015

6. 4-methyl-2-oxopentanoate:NAD+ oxidoreductase (CoA-mehtylpropanoylating), EC 1.2.1.25
   NAD + CoA + 4MOP -> CO2 + NADH + Isovaleryl-CoA  (cytosol)
   Genes: NZ_CP028918_1_1259404_1258487 or NZ_CP028918_1_2249053_2250015

7. Dodecanoyl-[acyl-carrier protein]:malonyl-CoA C-acyltransferase(decarboxylating, oxoacyl- and enoyl-reducing), EC 1.3.1.9
   H+ + NADH + (2E)-Dodecenoyl-[acp] -> NAD + Dodecanoyl-ACP  (cytosol)
   Genes: NZ_CP028918_1_1545898_1545125 or NZ_CP028918_1_2648561_2649319 or NZ_CP028918_1_2679812_2681389 or NZ_CP028918_1_485631_487130

8. dodecanoyl-[acyl-carrier-protein]:malonyl-[acyl-carrier-protein] C-acyltransferase (decarboxylating), EC 2.3.1.179, 2.3.1.41
   H+ + Dodecanoyl-ACP + Malonyl-acyl-carrierprotein- -> CO2 + 3-oxotetradecanoyl-acp + ACP  (cytosol)
   Genes: NZ_CP028918_1_1658668_1657700 or NZ_CP028918_1_1807571_1806372 or NZ_CP028918_1_2268821_2267562 or NZ_CP028918_1_2647274_2648494 or NZ_CP028918_1_2679812_2681389 or NZ_CP028918_1_485631_487130

9. (3R)-3-Hydroxytetradecanoyl-[acyl-carrier-protein]:NADP+ oxidoreductase, EC 1.1.1.100
   NADP + HMA <-> H+ + NADPH + 3-oxotetradecanoyl-acp  (cytosol)
   Genes: NZ_CP028918_1_2271131_2270397 or NZ_CP028918_1_2679812_2681389 or NZ_CP028918_1_485631_487130

10. Dodecanoyl-[acyl-carrier-protein] hydrolase, EC 3.1.2.21
   H2O + Dodecanoyl-ACP -> H+ + ACP + ddca  (cytosol)
   Genes: NZ_CP028918_1_1860083_1857885 or NZ_CP028918_1_3041601_3039541

11. (3R)-3-Hydroxybutanoyl-[acyl-carrier-protein] hydro-lyase, EC 4.2.1.59, 4.2.1.58, 4.2.1.60, 4.2.1.61
   (R)-3-Hydroxybutanoyl-[acyl-carrier protein] -> H2O + But-2-enoyl-[acyl-carrier protein]  (cytosol)
   Genes: NZ_CP028918_1_2645518_2646021

12. Butyryl-[acyl-carrier protein]:malonyl-CoA C-acyltransferase(decarboxylating, oxoacyl- and enoyl-reducing), EC 1.3.1.9
   H+ + NADH + But-2-enoyl-[acyl-carrier protein] -> NAD + Butyryl-ACP  (cytosol)
   Genes: NZ_CP028918_1_1545898_1545125 or NZ_CP028918_1_2648561_2649319 or NZ_CP028918_1_2679812_2681389 or NZ_CP028918_1_485631_487130

13. butyryl-[acyl-carrier protein]:malonyl-[acyl-carrier-protein] C-acyltransferase (decarboxylating), EC 2.3.1.179, 2.3.1.41
   H+ + Butyryl-ACP + Malonyl-acyl-carrierprotein- -> CO2 + 3-Oxohexanoyl-[acp] + ACP  (cytosol)
   Genes: NZ_CP028918_1_1658668_1657700 or NZ_CP028918_1_1807571_1806372 or NZ_CP028918_1_2268821_2267562 or NZ_CP028918_1_2647274_2648494 or NZ_CP028918_1_2679812_2681389 or NZ_CP028918_1_485631_487130

14. (3R)-3-Hydroxyhexanoyl-[acyl-carrier-protein]:NADP+ oxidoreductase, EC 1.1.1.100
   NADP + D-3-Hydroxyhexanoyl-[acp] <-> H+ + NADPH + 3-Oxohexanoyl-[acp]  (cytosol)
   Genes: NZ_CP028918_1_2271131_2270397 or NZ_CP028918_1_2679812_2681389 or NZ_CP028918_1_485631_487130

15. Butyryl-[acyl-carrier protein]:malonyl-CoA C-acyltransferase(decarboxylating, oxoacyl- and enoyl-reducing and thioester-hydrolysing), EC 1.3.1.39, 1.3.1.10
   H+ + NADPH + But-2-enoyl-[acyl-carrier protein] -> NADP + Butyryl-ACP  (cytosol)
   Genes: NZ_CP028918_1_1545898_1545125

16. 3-hydroxyacyl-[acyl-carrier-protein] dehydratase (n-C4:0), EC 4.2.1.59, 4.2.1.58, 4.2.1.60, 4.2.1.61
   (R)-3-Hydroxyacyl-[acyl-carrier protein] <-> H2O + But-2-enoyl-[acyl-carrier protein]  (cytosol)
   Genes: NZ_CP028918_1_2645518_2646021

17. (3R)-3-Hydroxybutanoyl-[acyl-carrier-protein] hydro-lyase, EC 4.2.1.59, 4.2.1.58, 4.2.1.60, 4.2.1.61
   D-3-Hydroxyhexanoyl-[acp] <-> H2O + (2E)-Hexenoyl-[acp]  (cytosol)
   Genes: NZ_CP028918_1_2645518_2646021 or NZ_CP028918_1_2679812_2681389 or NZ_CP028918_1_485631_487130

18. Hexanoyl-[acyl-carrier protein]:malonyl-CoA C-acyltransferase(decarboxylating, oxoacyl- and enoyl-reducing), EC 1.3.1.9
   H+ + NADH + (2E)-Hexenoyl-[acp] -> NAD + Hexanoyl-ACP  (cytosol)
   Genes: NZ_CP028918_1_1545898_1545125 or NZ_CP028918_1_2648561_2649319 or NZ_CP028918_1_2679812_2681389 or NZ_CP028918_1_485631_487130

19. hexanoyl-[acyl-carrier protein]:malonyl-[acyl-carrier-protein] C-acyltransferase (decarboxylating), EC 2.3.1.179, 2.3.1.41
   H+ + Hexanoyl-ACP + Malonyl-acyl-carrierprotein- -> CO2 + 3-oxooctanoyl-acp + ACP  (cytosol)
   Genes: NZ_CP028918_1_1658668_1657700 or NZ_CP028918_1_1807571_1806372 or NZ_CP028918_1_2268821_2267562 or NZ_CP028918_1_2647274_2648494 or NZ_CP028918_1_2679812_2681389 or NZ_CP028918_1_485631_487130

20. (3R)-3-Hydroxyoctanoyl-[acyl-carrier-protein]:NADP+ oxidoreductase, EC 1.1.1.100
   NADP + (R)-3-Hydroxyoctanoyl-[acyl-carrier protein] <-> H+ + NADPH + 3-oxooctanoyl-acp  (cytosol)
   Genes: NZ_CP028918_1_2271131_2270397 or NZ_CP028918_1_2679812_2681389 or NZ_CP028918_1_485631_487130

21. Hexanoyl-[acyl-carrier protein]:oxoacyl- and enoyl-reducing and thioester-hydrolysing), EC 1.3.1.39, 1.3.1.10
   H+ + NADPH + (2E)-Hexenoyl-[acp] -> NADP + Hexanoyl-ACP  (cytosol)
   Genes: NZ_CP028918_1_1545898_1545125 or NZ_CP028918_1_2679812_2681389 or NZ_CP028918_1_485631_487130

22. (3R)-3-Hydroxypalmitoyl-[acyl-carrier-protein] hydro-lyase, EC 4.2.1.59, 4.2.1.58, 4.2.1.60, 4.2.1.61
   R-3-hydroxypalmitoyl-acyl-carrierprotein- <-> H2O + (2E)-Hexadecenoyl-[acp]  (cytosol)
   Genes: NZ_CP028918_1_2645518_2646021 or NZ_CP028918_1_2679812_2681389 or NZ_CP028918_1_485631_487130

23. Hexadecanoyl-[acyl-carrier protein]:malonyl-CoA C-acyltransferase(decarboxylating, oxoacyl- and enoyl-reducing), EC 1.3.1.9
   H+ + NADH + (2E)-Hexadecenoyl-[acp] -> NAD + hexadecanoyl-acp  (cytosol)
   Genes: NZ_CP028918_1_1545898_1545125 or NZ_CP028918_1_2648561_2649319 or NZ_CP028918_1_2679812_2681389 or NZ_CP028918_1_485631_487130

24. Hexadecanoyl-[acyl-carrier protein:malonyl-CoA C-acyltransferase(decarboxylating, oxoacyl- and enoyl-reducing and thioester-hydrolysing), EC 1.3.1.39, 1.3.1.10
   H+ + NADPH + (2E)-Hexadecenoyl-[acp] -> NADP + hexadecanoyl-acp  (cytosol)
   Genes: NZ_CP028918_1_1545898_1545125 or NZ_CP028918_1_2679812_2681389 or NZ_CP028918_1_485631_487130

25. trans hexadecenoyl-[acp] reductase, EC 1.3.1.9
   H+ + NADH + (2E)-Hexadecenoyl-[acp] -> NAD + Palmitoyl-ACP  (cytosol)
   Genes: NZ_CP028918_1_1545898_1545125 or NZ_CP028918_1_2648561_2649319

26. trans hexadecenoyl-[acp] reductase (NADPH, B-specific), EC 1.3.1.39, 1.3.1.10
   H+ + NADPH + (2E)-Hexadecenoyl-[acp] <-> NADP + Palmitoyl-ACP  (cytosol)
   Genes: NZ_CP028918_1_1545898_1545125

27. (3R)-3-Hydroxybutanoyl-[acyl-carrier-protein] hydro-lyase, EC 4.2.1.59, 4.2.1.58, 4.2.1.60, 4.2.1.61
   (R)-3-Hydroxyoctanoyl-[acyl-carrier protein] -> H2O + (2E)-Octenoyl-[acp]  (cytosol)
   Genes: NZ_CP028918_1_2645518_2646021 or NZ_CP028918_1_2679812_2681389 or NZ_CP028918_1_485631_487130

28. Octanoyl-[acyl-carrier protein]:malonyl-CoA C-acyltransferase(decarboxylating, oxoacyl- and enoyl-reducing), EC 1.3.1.9
   H+ + NADH + (2E)-Octenoyl-[acp] -> NAD + Octanoyl-ACP  (cytosol)
   Genes: NZ_CP028918_1_1545898_1545125 or NZ_CP028918_1_2648561_2649319 or NZ_CP028918_1_2679812_2681389 or NZ_CP028918_1_485631_487130

29. Octanoyl-[acyl-carrier protein]:malonyl-[acyl-carrier-protein] C-acyltransferase (decarboxylating), EC 2.3.1.179, 2.3.1.41
   H+ + Octanoyl-ACP + Malonyl-acyl-carrierprotein- -> CO2 + 3-oxodecanoyl-acp + ACP  (cytosol)
   Genes: NZ_CP028918_1_1658668_1657700 or NZ_CP028918_1_1807571_1806372 or NZ_CP028918_1_2268821_2267562 or NZ_CP028918_1_2647274_2648494 or NZ_CP028918_1_2679812_2681389 or NZ_CP028918_1_485631_487130

30. (3R)-3-Hydroxydecanoyl-[acyl-carrier-protein]:NADP+ oxidoreductase, EC 1.1.1.100
   H+ + NADPH + 3-oxodecanoyl-acp -> NADP + (R)-3-Hydroxydecanoyl-[acyl-carrier protein]  (cytosol)
   Genes: NZ_CP028918_1_2271131_2270397 or NZ_CP028918_1_2679812_2681389 or NZ_CP028918_1_485631_487130

31. (3R)-3-Hydroxybutanoyl-[acyl-carrier-protein] hydro-lyase, EC 4.2.1.59, 4.2.1.58, 4.2.1.60, 4.2.1.61
   (R)-3-Hydroxydecanoyl-[acyl-carrier protein] <-> H2O + (2E)-Decenoyl-[acp]  (cytosol)
   Genes: NZ_CP028918_1_2645518_2646021 or NZ_CP028918_1_2679812_2681389 or NZ_CP028918_1_485631_487130

32. Decanoyl-[acyl-carrier protein]:malonyl-CoA C-acyltransferase(decarboxylating, oxoacyl- and enoyl-reducing), EC 1.3.1.9
   H+ + NADH + (2E)-Decenoyl-[acp] -> NAD + Decanoyl-ACP  (cytosol)
   Genes: NZ_CP028918_1_1545898_1545125 or NZ_CP028918_1_2648561_2649319 or NZ_CP028918_1_2679812_2681389 or NZ_CP028918_1_485631_487130

33. Decanoyl-[acyl-carrier protein]:malonyl-[acyl-carrier-protein] C-acyltransferase (decarboxylating), EC 2.3.1.179, 2.3.1.41
   H+ + Decanoyl-ACP + Malonyl-acyl-carrierprotein- -> CO2 + 3-oxododecanoyl-acp + ACP  (cytosol)
   Genes: NZ_CP028918_1_1658668_1657700 or NZ_CP028918_1_1807571_1806372 or NZ_CP028918_1_2268821_2267562 or NZ_CP028918_1_2647274_2648494 or NZ_CP028918_1_2679812_2681389 or NZ_CP028918_1_485631_487130

34. (3R)-3-Hydroxydodecanoyl-[acyl-carrier-protein]:NADP+ oxidoreductase, EC 1.1.1.100
   NADP + D-3-Hydroxydodecanoyl-[acp] <-> H+ + NADPH + 3-oxododecanoyl-acp  (cytosol)
   Genes: NZ_CP028918_1_2271131_2270397 or NZ_CP028918_1_2679812_2681389 or NZ_CP028918_1_485631_487130

35. fatty-acyl-ACP hydrolase, EC 3.1.2.14
   H2O + Decanoyl-ACP -> H+ + ACP + Decanoate  (cytosol)

36. Decanoyl-[acyl-carrier protein]:malonyl-CoA C-acyltransferase(decarboxylating, oxoacyl- and enoyl-reducing and thioester-hydrolysing), EC 1.3.1.39, 1.3.1.10
   H+ + NADPH + (2E)-Decenoyl-[acp] -> NADP + Decanoyl-ACP  (cytosol)
   Genes: NZ_CP028918_1_1545898_1545125 or NZ_CP028918_1_2679812_2681389 or NZ_CP028918_1_485631_487130

37. fatty-acyl-ACP hydrolase, EC 3.1.2.14
   H2O + Octanoyl-ACP -> H+ + ACP + octanoate  (cytosol)

38. Octanoyl-[acyl-carrier protein]:malonyl-CoA C-acyltransferase(decarboxylating, oxoacyl- and enoyl-reducing and thioester-hydrolysing), EC 1.3.1.39, 1.3.1.10
   H+ + NADPH + (2E)-Octenoyl-[acp] -> NADP + Octanoyl-ACP  (cytosol)
   Genes: NZ_CP028918_1_1545898_1545125 or NZ_CP028918_1_2679812_2681389 or NZ_CP028918_1_485631_487130

39. (3R)-3-Hydroxypalmitoyl-[acyl-carrier-protein] hydro-lyase, EC 4.2.1.59, 4.2.1.58, 4.2.1.60, 4.2.1.61
   HMA <-> H2O + (2E)-Tetradecenoyl-[acp]  (cytosol)
   Genes: NZ_CP028918_1_2645518_2646021 or NZ_CP028918_1_2679812_2681389 or NZ_CP028918_1_485631_487130

40. Tetradecanoyl-[acyl-carrier protein]:malonyl-CoA C-acyltransferase(decarboxylating, oxoacyl- and enoyl-reducing), EC 1.3.1.9
   H+ + NADH + (2E)-Tetradecenoyl-[acp] -> NAD + Myristoyl-ACP  (cytosol)
   Genes: NZ_CP028918_1_1545898_1545125 or NZ_CP028918_1_2648561_2649319 or NZ_CP028918_1_2679812_2681389 or NZ_CP028918_1_485631_487130

41. Tetradecanoyl-[acyl-carrier protein]:malonyl-[acyl-carrier-protein] C-acyltransferase (decarboxylating), EC 2.3.1.179, 2.3.1.41
   H+ + Myristoyl-ACP + Malonyl-acyl-carrierprotein- -> CO2 + 3-oxohexadecanoyl-acp + ACP  (cytosol)
   Genes: NZ_CP028918_1_1658668_1657700 or NZ_CP028918_1_1807571_1806372 or NZ_CP028918_1_2268821_2267562 or NZ_CP028918_1_2647274_2648494 or NZ_CP028918_1_2679812_2681389 or NZ_CP028918_1_485631_487130

42. (3R)-3-Hydroxypalmitoyl-[acyl-carrier-protein]:NADP+ oxidoreductase, EC 1.1.1.100
   NADP + R-3-hydroxypalmitoyl-acyl-carrierprotein- <-> H+ + NADPH + 3-oxohexadecanoyl-acp  (cytosol)
   Genes: NZ_CP028918_1_2271131_2270397 or NZ_CP028918_1_2679812_2681389 or NZ_CP028918_1_485631_487130

43. fatty-acyl-ACP hydrolase, EC 3.1.2.14
   H2O + Myristoyl-ACP -> H+ + ACP + Myristic acid  (cytosol)

44. Tetradecanoyl-[acyl-carrier protein]:malonyl-CoA C-acyltransferase(decarboxylating, oxoacyl- and enoyl-reducing and thioester-hydrolysing), EC 1.3.1.39, 1.3.1.10
   H+ + NADPH + (2E)-Tetradecenoyl-[acp] -> NADP + Myristoyl-ACP  (cytosol)
   Genes: NZ_CP028918_1_1545898_1545125 or NZ_CP028918_1_2679812_2681389 or NZ_CP028918_1_485631_487130

45. (3R)-3-Hydroxybutanoyl-[acyl-carrier protein]:NADP+ oxidoreductase, EC 1.1.1.100
   NADP + (R)-3-Hydroxybutanoyl-[acyl-carrier protein] <-> H+ + NADPH + Acetoacetyl-ACP  (cytosol)
   Genes: NZ_CP028918_1_2271131_2270397 or NZ_CP028918_1_2679812_2681389 or NZ_CP028918_1_485631_487130

46. Acyl-[acyl-carrier-protein]:malonyl-[acyl-carrier-protein] C-acyltransferase (decarboxylating), EC 2.3.1.179, 2.3.1.41
   H+ + Malonyl-acyl-carrierprotein- + Acetyl-ACP -> CO2 + Acetoacetyl-ACP + ACP  (cytosol)
   Genes: NZ_CP028918_1_1658668_1657700 or NZ_CP028918_1_1807571_1806372 or NZ_CP028918_1_2268821_2267562 or NZ_CP028918_1_2647274_2648494 or NZ_CP028918_1_2679812_2681389 or NZ_CP028918_1_485631_487130

47. Dodecanoyl-[acyl-carrier protein]: malonyl-CoA C-acyltransferase(decarboxylating, oxoacyl- and enoyl-reducing and thioester-hydrolysing), EC 1.3.1.39, 1.3.1.10
   H+ + NADPH + (2E)-Dodecenoyl-[acp] -> NADP + Dodecanoyl-ACP  (cytosol)
   Genes: NZ_CP028918_1_1545898_1545125 or NZ_CP028918_1_2679812_2681389 or NZ_CP028918_1_485631_487130

48. acyl-[acyl-carrier-protein]:NAD+ oxidoreductase, EC 1.3.1.9
   H+ + NADH + trans-2,3-Dehydroacyl-[acyl-carrier protein] -> NAD + Acyl-[acyl-carrier protein]  (cytosol)
   Genes: NZ_CP028918_1_1545898_1545125 or NZ_CP028918_1_2648561_2649319

49. Acyl-[acyl-carrier protein]:NADP+ oxidoreductase (A-specific), EC 1.3.1.39, 1.3.1.10
   H+ + NADPH + trans-2,3-Dehydroacyl-[acyl-carrier protein] -> NADP + Acyl-[acyl-carrier protein]  (cytosol)
   Genes: NZ_CP028918_1_1545898_1545125

50. (3R)-3-Hydroxypalmitoyl-[acyl-carrier protein] hydro-lyase, EC 4.2.1.59, 4.2.1.58, 4.2.1.60, 4.2.1.61
   R-3-hydroxypalmitoyl-acyl-carrierprotein- <-> H2O + 2-Hexadecenoyl-[acyl-carrier protein]  (cytosol)
   Genes: NZ_CP028918_1_2645518_2646021

51. rxn07579, EC 1.3.1.9
   H+ + NADH + (2E)-Octadecenoyl-[acp] -> NAD + Stearoyl-[acyl-carrier protein]  (cytosol)
   Genes: NZ_CP028918_1_1545898_1545125 or NZ_CP028918_1_2648561_2649319

52. RXN-9548, EC 3.1.2.14
   H2O + Stearoyl-[acyl-carrier protein] -> H+ + ACP + ocdca  (cytosol)

53. 3-oxoacyl-[acyl-carrier-protein] reductase (n-C12:1), EC 1.1.1.100
   H+ + NADPH + 3-oxo-cis-dodec-5-enoyl-[acyl-carrier protein] <-> NADP + (R)-3-hydroxy-cis-dodec-5-enoyl-[acyl-carrier protein]  (cytosol)
   Genes: NZ_CP028918_1_2271131_2270397

54. 3-hydroxyacyl-[acyl-carrier-protein] dehydratase (n-C12:1), EC 4.2.1.59, 4.2.1.58, 4.2.1.60, 4.2.1.61
   (R)-3-hydroxy-cis-dodec-5-enoyl-[acyl-carrier protein] -> H2O + trans-3-cis-5-dodecenoyl-[acyl-carrier protein]  (cytosol)
   Genes: NZ_CP028918_1_2645518_2646021

55. enoyl-[acyl-carrier-protein] reductase (NADH) (n-C12:1), EC 1.3.1.9
   H+ + NADH + trans-3-cis-5-dodecenoyl-[acyl-carrier protein] <-> NAD + cis-dodec-5-enoyl-[acyl-carrier protein]  (cytosol)
   Genes: NZ_CP028918_1_1545898_1545125 or NZ_CP028918_1_2648561_2649319

56. enoyl-[acyl-carrier-protein] reductase (NADPH) (n-C12:1), EC 1.3.1.39, 1.3.1.10
   H+ + NADPH + trans-3-cis-5-dodecenoyl-[acyl-carrier protein] <-> NADP + cis-dodec-5-enoyl-[acyl-carrier protein]  (cytosol)
   Genes: NZ_CP028918_1_1545898_1545125

57. 3-oxoacyl-[acyl-carrier-protein] reductase (n-C14:1), EC 1.1.1.100
   H+ + NADPH + 3-oxo-cis-myristol-7-eoyl-[acyl-carrier protein] <-> NADP + (R)-3-hydroxy-cis-myristol-7-eoyl-[acyl-carrier protein]  (cytosol)
   Genes: NZ_CP028918_1_2271131_2270397

58. 3-hydroxyacyl-[acyl-carrier-protein] dehydratase (n-C14:1), EC 4.2.1.59, 4.2.1.58, 4.2.1.60, 4.2.1.61
   (R)-3-hydroxy-cis-myristol-7-eoyl-[acyl-carrier protein] -> H2O + trans-3-cis-7-myristoleoyl-[acyl-carrier protein]  (cytosol)
   Genes: NZ_CP028918_1_2645518_2646021

59. enoyl-[acyl-carrier-protein] reductase (NADH) (n-C14:1), EC 1.3.1.9
   H+ + NADH + trans-3-cis-7-myristoleoyl-[acyl-carrier protein] <-> NAD + Tetradecenoyl-ACP  (cytosol)
   Genes: NZ_CP028918_1_1545898_1545125 or NZ_CP028918_1_2648561_2649319

60. enoyl-[acyl-carrier-protein] reductase (NADPH) (n-C14:1), EC 1.3.1.39, 1.3.1.10
   H+ + NADPH + trans-3-cis-7-myristoleoyl-[acyl-carrier protein] <-> NADP + Tetradecenoyl-ACP  (cytosol)
   Genes: NZ_CP028918_1_1545898_1545125

61. 3-oxoacyl-[acyl-carrier-protein] reductase (n-C16:1), EC 1.1.1.100
   H+ + NADPH + 3-oxo-cis-palm-9-eoyl-[acyl-carrier protein] <-> NADP + (R)-3-hydroxy-cis-palm-9-eoyl-[acyl-carrier protein]  (cytosol)
   Genes: NZ_CP028918_1_2271131_2270397

62. 3-hydroxyacyl-[acyl-carrier-protein] dehydratase (n-C16:1), EC 4.2.1.59, 4.2.1.58, 4.2.1.60, 4.2.1.61
   (R)-3-hydroxy-cis-palm-9-eoyl-[acyl-carrier protein] -> H2O + trans-3-cis-9-palmitoleoyl-[acyl-carrier protein]  (cytosol)
   Genes: NZ_CP028918_1_2645518_2646021

63. enoyl-[acyl-carrier-protein] reductase (NADH) (n-C16:1), EC 1.3.1.9
   H+ + NADH + trans-3-cis-9-palmitoleoyl-[acyl-carrier protein] <-> NAD + Hexadecenoyl-ACP  (cytosol)
   Genes: NZ_CP028918_1_1545898_1545125 or NZ_CP028918_1_2648561_2649319

64. enoyl-[acyl-carrier-protein] reductase (NADPH) (n-C16:1), EC 1.3.1.39, 1.3.1.10
   H+ + NADPH + trans-3-cis-9-palmitoleoyl-[acyl-carrier protein] <-> NADP + Hexadecenoyl-ACP  (cytosol)
   Genes: NZ_CP028918_1_1545898_1545125

65. 3-oxoacyl-[acyl-carrier-protein] reductase (n-C18:0), EC 1.1.1.100
   H+ + NADPH + 3-Oxooctadecanoyl-[acyl-carrier protein] <-> NADP + R-3-Hydroxyoctadecanoyl-acyl-carrierprotein-  (cytosol)
   Genes: NZ_CP028918_1_2271131_2270397

66. 3-hydroxyacyl-[acyl-carrier-protein] dehydratase (n-C18:0), EC 4.2.1.59, 4.2.1.58, 4.2.1.60, 4.2.1.61
   R-3-Hydroxyoctadecanoyl-acyl-carrierprotein- -> H2O + trans-octadec-2-enoyl-[acyl-carrier protein]  (cytosol)
   Genes: NZ_CP028918_1_2645518_2646021

67. 3-oxoacyl-[acyl-carrier-protein] reductase (n-C18:1), EC 1.1.1.100
   H+ + NADPH + 3-oxo-cis-vacc-11-enoyl-[acyl-carrier protein] <-> NADP + (R)-3-hydroxy-cis-vacc-11-enoyl-[acyl-carrier protein]  (cytosol)
   Genes: NZ_CP028918_1_2271131_2270397

68. 3-hydroxyacyl-[acyl-carrier-protein] dehydratase (n-C18:1), EC 4.2.1.59, 4.2.1.58, 4.2.1.60, 4.2.1.61
   (R)-3-hydroxy-cis-vacc-11-enoyl-[acyl-carrier protein] -> H2O + trans-3-cis-11-vacceoyl-[acyl-carrier protein]  (cytosol)
   Genes: NZ_CP028918_1_2645518_2646021

69. enoyl-[acyl-carrier-protein] reductase (NADH) (n-C18:1), EC 1.3.1.9
   H+ + NADH + trans-3-cis-11-vacceoyl-[acyl-carrier protein] <-> NAD + Octadecenoyl-ACP  (cytosol)
   Genes: NZ_CP028918_1_1545898_1545125 or NZ_CP028918_1_2648561_2649319

70. enoyl-[acyl-carrier-protein] reductase (NADPH) (n-C18:1), EC 1.3.1.39, 1.3.1.10
   H+ + NADPH + trans-3-cis-11-vacceoyl-[acyl-carrier protein] <-> NADP + Octadecenoyl-ACP  (cytosol)
   Genes: NZ_CP028918_1_1545898_1545125

71. fatty-acyl-ACP hydrolase, EC 3.1.2.14
   H2O + Octadecanoyl-ACP -> H+ + ACP + ocdca  (cytosol)

Genes: NZ_CP028918_1_3520090_3519260, NZ_CP028918_1_1259404_1258487, NZ_CP028918_1_2249053_2250015, NZ_CP028918_1_1545898_1545125, NZ_CP028918_1_2648561_2649319, NZ_CP028918_1_2679812_2681389, NZ_CP028918_1_485631_487130, NZ_CP028918_1_2645518_2646021, NZ_CP028918_1_2271131_2270397, NZ_CP028918_1_1658668_1657700, NZ_CP028918_1_1807571_1806372, NZ_CP028918_1_2268821_2267562, NZ_CP028918_1_2647274_2648494, NZ_CP028918_1_1860083_1857885, NZ_CP028918_1_3041601_3039541

Subsystem: even iso-branched-chain fatty acid biosynthesis